MapMan bin: RNA processing > ribonuclease activities > RNA-dependent RNase P complex > component RPP30/POP2
Species: Olea europaea
Database: MapMan bin assignment (PLAZA 5.0)
Identifier: 16.6.3.2
Parent bin: RNA processing > ribonuclease activities > RNA-dependent RNase P complex

Genes assigned to this bin (1):
- Oeu058515.3
